N-acetylmuramate degradation in Pedobacter soli

Class: Amino-sugar metabolism. Proteins placed by automatic annotation (unreviewed entries).

Member: N-acetylmuramic acid 6-phosphate etherase (EC 4.2.1.126). Genes: murQ (SAMN04488024_105189, A0A1G6U0E0)
  N-acetyl-D-muramate 6-phosphate + H2O = N-acetyl-D-glucosamine 6-phosphate + (R)-lactate [RHEA:26410]
